CRISPR-Cas system in Jiangella alkaliphila DSM 45079

Genome GCF_900105925.1 (Actinomycetota); 1 of 46 orthologous groups present.

- Csa3, CRISPR-associated protein Csa3, CARF domain (COG3415): BLV05_RS07200 (WP_267884854.1, 285 aa)
Not found in this genome: Cas3 (COG1203), Csm5 (COG1332), Cmr4 (COG1336), Csm3 (COG1337), Cas2 (COG1343), Cas10 (COG1353), Cmr1 (COG1367), Csm2 (COG1421), Cas4 (COG1468), Csx1 (COG1517), Cas1 (COG1518), Csm4 (COG1567), Cas6 (COG1583), Cmr6 (COG1604), Cas5 (COG1688), Cmr3 (COG1769), Cas7 (COG1857), Cas3 (COG2254), Cmr5 (COG3337), Cas9 (COG3513), Cas7 (COG3649), Csm6 (COG4006), Cas4 (COG4343), Cas6a (COG5551), Cas10d (COG5930), Cas12a (COG5931), Cas3f (COG5932), Cas5f (COG5933), Cas6e (COG5934), Cas6f (COG5935), Cas7f (COG5936), Cas8a4 (COG5937), Cas8b1 (COG5938), Cas8b2 (COG5939), Cas8b3 (COG5940), Cas8c (COG5941), Cas8e (COG5942), Cas8f (COG5943), Cas8g1 (COG5944), Csb1gr7 (COG5945), Csb5gr5 (COG5946), Csc1gr5 (COG5947), Csc2gr7 (COG5948), Cse2gr11 (COG5949), Csx10gr5 (COG5950)
